Pantothenate and CoA biosynthesis - Rousettus aegyptiacus (Egyptian rousette)
KEGG pathway ray00770
Organism: Rousettus aegyptiacus (Egyptian rousette) (Eukaryotes > Animals > Mammals > Chiroptera)
Genes are placed on KEGG's reference pathway by orthology. The organism may not use every step.
Class: Metabolism > Metabolism of cofactors and vitamins

[Coenzyme A biosynthesis, pantothenate => CoA (module M00120, complete in this genome)]
1) Pantothenate => D-4'-Phosphopantothenate. ATP + Pantothenate <=> ADP + D-4'-Phosphopantothenate (R03018, EC 2.7.1.33). Catalysed by type II pantothenate kinase: PANK1 (107501618), PANK2 (107506020), PANK3 (107514070).
2) D-4'-Phosphopantothenate => (R)-4'-Phosphopantothenoyl-L-cysteine. ATP + D-4'-Phosphopantothenate + L-Cysteine <=> AMP + Diphosphate + (R)-4'-Phosphopantothenoyl-L-cysteine (R04230, EC 6.3.2.51). Catalysed by phosphopantothenate---cysteine ligase (ATP): PPCS (107508300).
3) (R)-4'-Phosphopantothenoyl-L-cysteine => Pantetheine 4'-phosphate. (R)-4'-Phosphopantothenoyl-L-cysteine <=> Pantetheine 4'-phosphate + CO2 (R03269, EC 4.1.1.36). Catalysed by phosphopantothenoylcysteine decarboxylase: PPCDC (107510522).
4) Pantetheine 4'-phosphate <=> Dephospho-CoA. ATP + Pantetheine 4'-phosphate <=> Diphosphate + Dephospho-CoA (R03035, EC 2.7.7.3). Catalysed by phosphopantetheine adenylyltransferase / dephospho-CoA kinase: COASY (107513829).
5) Dephospho-CoA => CoA. ATP + Dephospho-CoA <=> ADP + CoA (R00130, EC 2.7.1.24). Catalysed by phosphopantetheine adenylyltransferase / dephospho-CoA kinase: COASY.

[Pyrimidine degradation, uracil => beta-alanine, thymine => 3-aminoisobutanoate (module M00046, complete in this genome)]
1) Uracil <=> 5,6-Dihydrouracil. 5,6-Dihydrouracil + NADP+ <=> Uracil + NADPH + H+ (R00978, EC 1.3.1.2). Catalysed by dihydropyrimidine dehydrogenase (NADP+): DPYD (107517295).
2) 5,6-Dihydrouracil => 3-Ureidopropionate. 5,6-Dihydrouracil + H2O <=> 3-Ureidopropionate (R02269, EC 3.5.2.2). Catalysed by dihydropyrimidinase: DPYS (107512203).
3) 3-Ureidopropionate => beta-Alanine. 3-Ureidopropionate + H2O <=> beta-Alanine + CO2 + Ammonia (R00905, EC 3.5.1.6). Catalysed by beta-ureidopropionase: UPB1 (107500681).
4) New starting compound: Thymine => (R)-5,6-Dihydrothymine. (R)-5,6-Dihydrothymine + NADP+ <=> Thymine + NADPH + H+ (R01415, EC 1.3.1.2). Catalysed by dihydropyrimidine dehydrogenase (NADP+): DPYD.
5) (R)-5,6-Dihydrothymine => (R)-3-Ureidoisobutyrate. (R)-5,6-Dihydrothymine + H2O <=> (R)-3-Ureidoisobutyrate (R03055, EC 3.5.2.2). Catalysed by dihydropyrimidinase: DPYS.
6) (R)-3-Ureidoisobutyrate => (R)-3-Amino-2-methylpropanoate. (R)-3-Ureidoisobutyrate + H2O <=> (R)-3-Amino-2-methylpropanoate + CO2 + Ammonia (R04666, EC 3.5.1.6). Catalysed by beta-ureidopropionase: UPB1.

[Further reactions]
- L-Valine <=> 3-Methyl-2-oxobutanoic acid. L-Valine + 2-Oxoglutarate <=> 3-Methyl-2-oxobutanoic acid + L-Glutamate (R01214, EC 2.6.1.42). Catalysed by branched-chain amino acid aminotransferase: BCAT1 (107497457), BCAT2 (107498876).
- L-Aspartate => beta-Alanine. L-Aspartate <=> beta-Alanine + CO2 (R00489, EC 4.1.1.11). Catalysed by sulfinoalanine decarboxylase / aspartate 1-decarboxylase: GADL1 (107508789), CSAD (107509844).
- 3-Aminopropanal => beta-Alanine. 3-Aminopropanal + NAD+ + H2O <=> beta-Alanine + NADH + H+ (R00904, EC 1.2.1.3). Catalysed by aldehyde dehydrogenase (NAD+): ALDH16A1 (107498816), ALDH3A2 (107511066), ALDH1B1 (107511660), ALDH2 (107513257).
- Pantetheine 4'-phosphate <=> Dephospho-CoA. Dephospho-CoA + H2O <=> Pantetheine 4'-phosphate + AMP (R03036, EC 3.6.1.9). Catalysed by ectonucleotide pyrophosphatase/phosphodiesterase family member 1/3: ENPP1 (107502320), ENPP3 (107502321).
- CoA + Apo-[acyl-carrier protein] => Acyl-carrier protein + Adenosine 3',5'-bisphosphate. CoA + Apo-[acyl-carrier protein] <=> Adenosine 3',5'-bisphosphate + Acyl-carrier protein (R01625, EC 2.7.8.-). Catalysed by 4'-phosphopantetheinyl transferase: AASDHPPT (107518230).
- Pantetheine => Pantetheine 4'-phosphate. ATP + Pantetheine <=> ADP + Pantetheine 4'-phosphate (R02971, EC 2.7.1.33). Catalysed by type II pantothenate kinase: PANK1, PANK2, PANK3.
- Pantetheine => Pantothenate. Pantetheine + H2O <=> Pantothenate + Cysteamine (R02973, EC 3.5.1.92). Catalysed by pantetheine hydrolase: VNN3 (107499937), VNN1 (107499949), VNN2 (107499950).
- N-((R)-Pantothenoyl)-L-cysteine => (R)-4'-Phosphopantothenoyl-L-cysteine. ATP + N-((R)-Pantothenoyl)-L-cysteine <=> ADP + (R)-4'-Phosphopantothenoyl-L-cysteine (R04391, EC 2.7.1.33). Catalysed by type II pantothenate kinase: PANK1, PANK2, PANK3.

[Modules complete in this genome]
- Pyrimidine degradation, uracil => beta-alanine, thymine => 3-aminoisobutanoate (M00046)
- Coenzyme A biosynthesis, pantothenate => CoA (M00120)
